One subsystem of AGORA2 Terrisporobacter mayombei ERR2221147, a genome-scale metabolic model of Terrisporobacter mayombei ERR2221147, version 2.01: 9 reactions and 9 genes.

- 5-amino-1-(5-phospho-D-ribosyl)imidazole-4-carboxylate + proton → 5-amino-1-(5-phospho-D-ribosyl)imidazole + Carbon dioxide in the cytosol. 5aizc decarboxylase (EC 4.1.1.21), encoded by (unknown gene and ERR2221147.contigs.RAST.CDS.485) or ERR2221147.contigs.RAST.CDS.485. MetaNetX MNXR81638.
- Adenosine + Water → Adenine + D-ribose in the cytosol. adenosine hydrolase (EC 3.2.2.8), encoded by ERR2221147.contigs.RAST.CDS.2241. MetaNetX MNXR68287.
- 2-deoxyadenosine + hydrogenphosphate ⇌ 2-Deoxy-D-ribose 1-phosphate + Adenine in the cytosol. Purine-Nucleoside Phosphorylase (Deoxyadenosine) (EC 2.4.2.1), encoded by ERR2221147.contigs.RAST.CDS.2179 or ERR2221147.contigs.RAST.CDS.2789. Rhea 27745; KEGG R02557; MetaNetX MNXR103344.
- Deoxyguanosine + hydrogenphosphate ⇌ 2-Deoxy-D-ribose 1-phosphate + Guanine in the cytosol. Purine-Nucleoside Phosphorylase (Deoxyguanosine) (EC 2.4.2.1, 2.4.2.4), encoded by ERR2221147.contigs.RAST.CDS.2179 or ERR2221147.contigs.RAST.CDS.2789. Rhea 27741; KEGG R01969; MetaNetX MNXR103346.
- Deoxyinosine + hydrogenphosphate ⇌ 2-Deoxy-D-ribose 1-phosphate + Hypoxanthine in the cytosol. Purine-Nucleoside Phosphorylase (Deoxyinosine) (EC 2.4.2.1, 2.4.2.4), encoded by ERR2221147.contigs.RAST.CDS.2789 or ERR2221147.contigs.RAST.CDS.2179. Rhea 27753; KEGG R02748; MetaNetX MNXR103348.
- Inosine + hydrogenphosphate ⇌ Hypoxanthine + alpha-D-Ribose 1-phosphate in the cytosol. Purine-Nucleoside Phosphorylase (Inosine) (EC 2.4.2.1, 2.4.2.15), encoded by ERR2221147.contigs.RAST.CDS.2789 or ERR2221147.contigs.RAST.CDS.2179. Rhea 27649; KEGG R01863; MetaNetX MNXR103347.
- Guanosine + hydrogenphosphate ⇌ Guanine + alpha-D-Ribose 1-phosphate in the cytosol. Purine-Nucleoside Phosphorylase (Guanosine) (EC 2.4.2.1, 2.4.2.15), encoded by ERR2221147.contigs.RAST.CDS.2789 or ERR2221147.contigs.RAST.CDS.2179. Rhea 13236; KEGG R02147; MetaNetX MNXR103345.
- Diphosphate + Xanthosine 5-phosphate ⇌ 5-Phospho-alpha-D-ribose 1-diphosphate + Xanthine in the cytosol. Xanthine phosphoribosyltransferase, reversible (EC 2.4.2.22, 2.4.2.8), encoded by (ERR2221147.contigs.RAST.CDS.2113 or ERR2221147.contigs.RAST.CDS.1716) or ERR2221147.contigs.RAST.CDS.1693. MetaNetX MNXR70076.
- Water + Nicotinamide adenine dinucleotide + Xanthine → proton + Nicotinamide adenine dinucleotide - reduced + Urate in the cytosol. Xanthine:NAD+ Oxidoreductase (EC 1.17.1.4), encoded by unknown gene and (ERR2221147.contigs.RAST.CDS.631 or ERR2221147.contigs.RAST.CDS.2145) and ERR2221147.contigs.RAST.CDS.2145. MetaNetX MNXR5348.

Genes: ERR2221147.contigs.RAST.CDS.485, ERR2221147.contigs.RAST.CDS.2241, ERR2221147.contigs.RAST.CDS.2179, ERR2221147.contigs.RAST.CDS.2789, ERR2221147.contigs.RAST.CDS.2113, ERR2221147.contigs.RAST.CDS.1716, ERR2221147.contigs.RAST.CDS.1693, ERR2221147.contigs.RAST.CDS.631, ERR2221147.contigs.RAST.CDS.2145

Subsystem: Purine catabolism